Lipid metabolism > lipid degradation > fatty acid degradation
Quercus lobata, MapMan bin assignment (PLAZA 5.0)

Identifier: 5.7.3
Parent bin: Lipid metabolism > lipid degradation
Child terms with annotated genes: Lipid metabolism > lipid degradation > fatty acid degradation > peroxisomal long-chain acyl-CoA synthetase (LACS6/7) (2); Lipid metabolism > lipid degradation > fatty acid degradation > core beta-oxidation (7); Lipid metabolism > lipid degradation > fatty acid degradation > alternative beta-oxidation (3); Lipid metabolism > lipid degradation > fatty acid degradation > alpha-oxidation (5); Lipid metabolism > lipid degradation > fatty acid degradation > auxiliary degradation activities (7); Lipid metabolism > lipid degradation > fatty acid degradation > glyoxylate cycle (11)

Lipid metabolism > lipid degradation > fatty acid degradation > peroxisomal long-chain acyl-CoA synthetase (LACS6/7) (2):
QL06p003245, LACS7

Lipid metabolism > lipid degradation > fatty acid degradation > core beta-oxidation (7):
- QL12p038629
- LOC115994916 (3-ketoacyl-CoA thiolase 2, peroxisomal)
- QL09p044604
- ACX2 (acyl-CoA oxidase 2)
- AIM1 (Enoyl-CoA hydratase/isomerase family)
- ACX4 (acyl-CoA oxidase 4)
- MFP2 (multifunctional protein 2)

Lipid metabolism > lipid degradation > fatty acid degradation > alternative beta-oxidation (3):
- IBR3 (acyl-CoA dehydrogenase-like protein)
- QL02p013536
- QL06p007479

Lipid metabolism > lipid degradation > fatty acid degradation > alpha-oxidation (5):
LOC115956813, QL02p077412, QL02p077442, QL02p077621, QL10p027602

Lipid metabolism > lipid degradation > fatty acid degradation > auxiliary degradation activities (7):
DCI1, LOC115987299, LOC115957381, LOC115993783, QL11p013743, QL04p022006, LOC115990328

Lipid metabolism > lipid degradation > fatty acid degradation > glyoxylate cycle (11):
AAE7 ACO2 LOC115954552 LOC115955924 LOC115957859 LOC115963840 LOC115994392 LOC115995496 QL08p033580 QL10p004544 QL11p027153
